Organism: Saccharopolyspora karakumensis. Proteins placed by automatic annotation (unreviewed entries).

Sub-pathway: IMP from 5-formamido-1-(5-phospho-D-ribosyl)imidazole-4-carboxamide
Step 1 of 1: IMP cyclohydrolase (EC 3.5.4.10); phosphoribosylaminoimidazolecarboxamide formyltransferase (EC 2.1.2.3). Genes: purH (E1202_30875, A0A4R5B514)
  IMP + H2O = 5-formamido-1-(5-phospho-D-ribosyl)imidazole-4-carboxamide [RHEA:18445]
  (6R)-10-formyltetrahydrofolate + 5-amino-1-(5-phospho-beta-D-ribosyl)imidazole-4-carboxamide = 5-formamido-1-(5-phospho-D-ribosyl)imidazole-4-carboxamide + (6S)-5,6,7,8-tetrahydrofolate [RHEA:22192]

Sub-pathway: N(1)-(5-phospho-D-ribosyl)glycinamide from 5-phospho-alpha-D-ribose 1-diphosphate
Step 1 of 2: amidophosphoribosyltransferase (EC 2.4.2.14). Genes: purF (E1202_01505, A0A4R5C012)
  5-phospho-beta-D-ribosylamine + L-glutamate + diphosphate = 5-phospho-alpha-D-ribose 1-diphosphate + L-glutamine + H2O [RHEA:14905]
Step 2 of 2: phosphoribosylamine--glycine ligase (EC 6.3.4.13). Genes: purD (E1202_01370, A0A4R5C2A7)
  5-phospho-beta-D-ribosylamine + glycine + ATP = N(1)-(5-phospho-beta-D-ribosyl)glycinamide + ADP + phosphate + H(+) [RHEA:17453]

Sub-pathway: N(2)-formyl-N(1)-(5-phospho-D-ribosyl)glycinamide from N(1)-(5-phospho-D-ribosyl)glycinamide (10-formyl THF route)
Step 1 of 1: phosphoribosylglycinamide formyltransferase 1 (EC 2.1.2.2). Genes: purN (E1202_30870, A0A4R5B1J1)
  N(1)-(5-phospho-beta-D-ribosyl)glycinamide + (6R)-10-formyltetrahydrofolate = N(2)-formyl-N(1)-(5-phospho-beta-D-ribosyl)glycinamide + (6S)-5,6,7,8-tetrahydrofolate + H(+) [RHEA:15053]

Sub-pathway: 5-amino-1-(5-phospho-D-ribosyl)imidazole from N(2)-formyl-N(1)-(5-phospho-D-ribosyl)glycinamide
Step 1 of 2: phosphoribosylformylglycinamidine synthase (EC 6.3.5.3). Genes: purL (E1202_01455, A0A4R5C2U2), purS (E1202_01445, A0A4R5C3P2)
  N(2)-formyl-N(1)-(5-phospho-beta-D-ribosyl)glycinamide + L-glutamine + ATP + H2O = 2-formamido-N(1)-(5-O-phospho-beta-D-ribosyl)acetamidine + L-glutamate + ADP + phosphate + H(+) [RHEA:17129]
Step 1 of 2: phosphoribosylformylglycinamidine synthase (EC 6.3.5.3); glutaminase (EC 3.5.1.2). Genes: purQ (E1202_01450, A0A4R5C6R2)
  N(2)-formyl-N(1)-(5-phospho-beta-D-ribosyl)glycinamide + L-glutamine + ATP + H2O = 2-formamido-N(1)-(5-O-phospho-beta-D-ribosyl)acetamidine + L-glutamate + ADP + phosphate + H(+) [RHEA:17129]
  L-glutamine + H2O = L-glutamate + NH4(+) [RHEA:15889]
Step 2 of 2: phosphoribosylformylglycinamidine cyclo-ligase (EC 6.3.3.1). Genes: purM (E1202_01510, A0A4R5C6Y2)
  2-formamido-N(1)-(5-O-phospho-beta-D-ribosyl)acetamidine + ATP = 5-amino-1-(5-phospho-beta-D-ribosyl)imidazole + ADP + phosphate + H(+) [RHEA:23032]

Sub-pathway: 5-amino-1-(5-phospho-D-ribosyl)imidazole-4-carboxylate from 5-amino-1-(5-phospho-D-ribosyl)imidazole (N5-CAIR route)
Step 1 of 2: 5-(carboxyamino)imidazole ribonucleotide synthase (EC 6.3.4.18). Genes: purK (E1202_01195, A0A4R5C5A6)
  5-amino-1-(5-phospho-beta-D-ribosyl)imidazole + hydrogencarbonate + ATP = 5-carboxyamino-1-(5-phospho-D-ribosyl)imidazole + ADP + phosphate + 2 H(+) [RHEA:19317]
Step 2 of 2: 5-(carboxyamino)imidazole ribonucleotide mutase (EC 5.4.99.18). Genes: purE (E1202_01190, A0A4R5C8I2)
  5-carboxyamino-1-(5-phospho-D-ribosyl)imidazole + H(+) = 5-amino-1-(5-phospho-D-ribosyl)imidazole-4-carboxylate [RHEA:13193]

Sub-pathway: 5-amino-1-(5-phospho-D-ribosyl)imidazole-4-carboxamide from 5-amino-1-(5-phospho-D-ribosyl)imidazole-4-carboxylate
Step 1 of 2: phosphoribosylaminoimidazolesuccinocarboxamide synthase (EC 6.3.2.6). Genes: purC (E1202_01425, A0A4R5C2B8)
  5-amino-1-(5-phospho-D-ribosyl)imidazole-4-carboxylate + L-aspartate + ATP = (2S)-2-[5-amino-1-(5-phospho-beta-D-ribosyl)imidazole-4-carboxamido]succinate + ADP + phosphate + 2 H(+) [RHEA:22628]
Step 2 of 2: adenylosuccinate lyase (EC 4.3.2.2). Genes: E1202_01415 (A0A4V2YYD0)
  N(6)-(1,2-dicarboxyethyl)-AMP = fumarate + AMP [RHEA:16853]
  (2S)-2-[5-amino-1-(5-phospho-beta-D-ribosyl)imidazole-4-carboxamido]succinate = 5-amino-1-(5-phospho-beta-D-ribosyl)imidazole-4-carboxamide + fumarate [RHEA:23920]

Sub-pathway: formate from 10-formyl-5,6,7,8-tetrahydrofolate
Step 1 of 1: formyltetrahydrofolate deformylase (EC 3.5.1.10). Genes: purU (E1202_13715, A0A4R5BWG1), purU (E1202_02075, A0A4R5C1X3)
  (6R)-10-formyltetrahydrofolate + H2O = (6S)-5,6,7,8-tetrahydrofolate + formate + H(+) [RHEA:19833]

Pathway: IMP biosynthesis via de novo pathway (purine metabolism) in Saccharopolyspora karakumensis.
